A KEGG organism pathway
Organism: Tachyglossus aculeatus (Australian echidna) (Eukaryotes > Animals > Mammals > Monotremata)
Projected from a reference pathway through KEGG orthologs, so not all of it need apply to this organism.
Only part of this genome's gene assignments is listed here.

Interactions and regulation (reference wiring, genes placed by orthology):
  Protein binds UBA52 group (UBA52, RPS27A, UBC, 119939226 [UBB_C]).
  PRNP inhibits the complex of PSMA6 group (PSMA6, PSMA2, PSMA4, PSMA7, PSMA5, PSMA1, PSMA3, PSMB6, PSMB7, PSMB3, PSMB2, PSMB5, PSMB1, PSMB4) + PSMC2 group (PSMC2, PSMC1, PSMC4, PSMC6, PSMC3, PSMC5, PSMD2, PSMD1, PSMD3, PSMD9, PSMD12, PSMD11, PSMD6, PSMD7, PSMD13, PSMD14, PSMD8, ADRM1, SEM1, 119925243 [PSMC3]).
  SOD1 inhibits the complex of PSMA6 group + PSMC2 group.
  Amyloid beta protein 40/Amyloid beta protein 42 inhibits the complex of PSMA6 group + PSMC2 group.
  HTT inhibits the complex of PSMA6 group + PSMC2 group.
  TARDBP indirectly activates PSMA6 group.
  Amyloid beta protein 40/Amyloid beta protein 42 activates CHRM1/CHRM3/CHRM5 and GRIN1 group (GRIN1, GRIN2A, GRIN2B, GRIN2C, GRIN2D).
  Amyloid beta protein 40/Amyloid beta protein 42 indirectly activates GRM5.
  CHRM1/CHRM3/CHRM5 activates GNAQ.
  GNAQ activates PLCB2 group (PLCB2, PLCB1, PLCB4, PLCB3, PLCG1).
  PLCB2 group activates Diacylglycerol and D-myo-Inositol 1,4,5-trisphosphate.
  Diacylglycerol activates PRKCA/PRKCB/PRKCG.
  PRKCA/PRKCB/PRKCG inhibits TRPC3.
  D-myo-Inositol 1,4,5-trisphosphate activates ITPR1/ITPR2/ITPR3.
  GRM5 activates GNAQ.
  Acetylcholine activates CHRM1/CHRM3/CHRM5.
  SPTBN2 inhibits GRM1 by phosphorylation.
  GRM1 activates GNAQ.
  UBE2L3/UBE2L6 binds UBA52 group.
  PRNP indirectly activates GRIN1 group.
  PSEN1/PSEN2 activates ITPR1/ITPR2/ITPR3 and RYR1/RYR2/RYR3.
  VAPB inhibits ATF6.
  ATF6 induces expression of DDIT3, HSPA5 and XBP1.
  UBA1/UBA7 binds UBA52 group.
  L-Glutamate activates GRM5, GRIN1 group and GRIA1 group (GRIA1, GRIA2, GRIA3, GRIA4).
  PDYN activates GRIN1 group.
  HTT has lost its interaction with DLG4.
  DLG4 activates GRIN1 group.
  PRKN activates PLCB2 group.
  HTT activates ITPR1/ITPR2/ITPR3.
  ATXN2L/ATXN2/ATXN3 activates ITPR1/ITPR2/ITPR3.
  Calcium cation activates CALM1 group (CALM1, CALM2, CALM3, CALML4, 119920928 [CALM], 119921013 [CALM]).
  CALM1 group activates PPP3CB group (PPP3CB, PPP3CC, PPP3CA, PPP3R1).
  PPP3CB group activates BAD by dephosphorylation.
  SOD1 inhibits HSPA5.
  HSPA5 inhibits ATF6, ERN1 and EIF2AK3.
  ERN1 activates XBP1 and TRAF2.
  TRAF2 activates MAP3K5.
  MAP3K5 activates MAP2K7.
  MAP2K7 activates MAPK8/MAPK10/MAPK9 by phosphorylation.
  XBP1 induces expression of DDIT3.
  EIF2AK3 activates EIF2S1.
  EIF2S1 activates ATF4.
  ATF4 induces expression of DDIT3.
  Amyloid beta protein 40/Amyloid beta protein 42 activates CACNA1B group (CACNA1B, CACNA1C, CACNA1D, CACNA1F, CACNA1S), CHRNA7 and FAS.
  FAS activates FADD.
  FADD activates 119930999 [CASP8].
  119930999 [CASP8] activates BID.
  BID activates BAX and BAK1.
  PRNP inhibits CACNA1B group.
  HTT inhibits STX1A.
  STX1A inhibits CACNA1B group.
  PRNP inhibits HSPA5.
  HTT activates MAP3K10.
  MAP3K10 activates MAP2K7 by phosphorylation.
  Rotenone inhibits NDUFV1 group (NDUFV1, NDUFV2, NDUFV3, NDUFA1, NDUFA2, NDUFA3, COXFA4L2, COXFA4, NDUFA5, NDUFA6, NDUFA7, NDUFA8, NDUFA9, NDUFA10, NDUFAB1, NDUFA11, NDUFA12, NDUFA13, NDUFB1, NDUFB2, NDUFB3, NDUFB4, NDUFB5, NDUFB6, NDUFB7, NDUFB8, NDUFB9, NDUFB10, NDUFB11, NDUFS1, NDUFS2, NDUFS3, NDUFS4, NDUFS5, NDUFS6, NDUFS7, NDUFS8, NDUFC1, 119930805 [NDUFA6], 119949920 [NDUFS8], 119941475 [NDUFC2]).
  FASLG activates FAS.
  1-Methyl-4-phenylpyridinium inhibits NDUFV1 group.
  PINK1 inhibits NDUFV1 group.
  TARDBP inhibits NDUFV1 group.
  HTT has lost its interaction with the complex of HIP1 + IFT57 + 119930999 [CASP8].
  The complex of HIP1 + IFT57 + 119930999 [CASP8] activates CASP3.
  Maneb inhibits 119935129 [UQCRFS1] group (119935129 [UQCRFS1], 119940230 [CYC1], 119950306 [QCR1], 119942479 [QCR2], 119940254 [QCR6], 119919458 [QCR8], 119942583 [QCR9], 119949451 [QCR10]).
  SOD1 inhibits VDAC1 and TOMM40/TOMM40L.
  SOD1 indirectly activates Superoxide/Hydrogen peroxide.
  Amyloid beta protein 40/Amyloid beta protein 42 inhibits 119946140 [COX5A] group (119946140 [COX5A], 119934551 [COX5B], 119942579 [COX6A], 119945757 [COX6B], 119926536 [COX6C], 119929859 [COX7B], 119944653 [COX7C]).
  HTT inhibits SDHA group (SDHA, SDHB, SDHC, SDHD) and 119935129 [UQCRFS1] group.
  BCL2 inhibits VDAC1.
  APAF1 activates CASP9.
  CASP9 activates CASP3.
  PINK1 has lost its interaction with PRKN.
  PRKN has lost its interaction with MFN1/MFN2.
  Amyloid beta protein 40/Amyloid beta protein 42 activates PPID.
  Amyloid beta protein 40/Amyloid beta protein 42 inhibits HSD17B10.
  HSD17B10 activates VDAC1 group (VDAC1, SLC25A31, SLC25A5, SLC25A4, PPIF, VDAC2, VDAC3).
  PPID activates VDAC1 group.
  PARK7 has lost its interaction with BCL2L1.
  BCL2L1 has lost its interaction with BAX.
  PRKN has lost its interaction with BAX.
  TNF activates TNFRSF1A/TNFRSF1B.
  TNFRSF1A/TNFRSF1B activates DAXX.
  DAXX activates MAP3K5.
  MAP3K5 activates MAP2K3 and MAP2K6 by phosphorylation.
  MAP2K3 activates MAPK13 group (MAPK13, MAPK14, MAPK11, MAPK12) by phosphorylation.
  MAP2K6 activates MAPK13 group by phosphorylation.
  OPTN has lost its interaction with MAP1LC3B/MAP1LC3A.
  NEFL inhibits KIF5C group (KIF5C, KIF5A, KIF5B, KLC1, KLC4, KLC2, KLC3).
  The complex of TBK1 + TANK activates SMCR8 by phosphorylation.
  The complex of TBK1 + TANK has lost its interaction with SQSTM1.
  SQSTM1 has lost its interaction with MAP1LC3B/MAP1LC3A.
  RAB1A has lost its interaction with C9orf72.
  C9orf72 has lost its interaction with the complex of ULK1/ULK2 + ATG13 + ATG101.
  The complex of ULK1/ULK2 + ATG13 + ATG101 activates the complex of BECN1 + PIK3R4 by phosphorylation.
  HTT inhibits BECN1.
  ATXN3 has lost its interaction with BECN1.
  ALS2 has lost its interaction with RAB5A.
  ALS2 binds RAC1.
  PSEN1 activates GSK3B.
  GSK3B inhibits KIF5C group by phosphorylation.
  NEFM inhibits KIF5C group.
  NEFH inhibits KIF5C group.
  MTOR inhibits ULK1/ULK2.
  ATG101 activates RB1CC1 by phosphorylation.
  The complex of BECN1 + PIK3R4 + NRBF2 + PIK3C3 + ATG14 activates 1-Phosphatidyl-1D-myo-inositol 3-phosphate.
  1-Phosphatidyl-1D-myo-inositol 3-phosphate activates WIPI1/WIPI2 and ZFYVE1/119946203 [ZFYVE1].
  ATG2B/ATG2A binds WIPI1/WIPI2.
  Calcium cation activates PPP3CB group and CAPN11/CAPN1/CAPN2.
  CAPN11/CAPN1/CAPN2 activates CDK5R1.
  PPP3CB group activates GSK3B.
  GSK3B activates MAPT by phosphorylation.
  MAPT inhibits 119932961 [TUBA] and TUBB4A group (TUBB4A, TUBB6, TUBB1, TUBB3, TUBB4B, TUBB, 119946685 [TUBB], 119946686 [TUBB]).
  CALM1 group activates CAMK2A group (CAMK2A, CAMK2G, CAMK2B, CAMK2D).
  CAMK2A group activates MAPT by phosphorylation.
  CDK5R1 activates MAPT by phosphorylation.
  PRNP activates GSK3B and CSNK2A1/CSNK2A2/CSNK2B.
  CSNK2A1/CSNK2A2/CSNK2B inhibits KIF5C group by phosphorylation.
  HTT activates MAPK8/MAPK10/MAPK9.
  MAPK8/MAPK10/MAPK9 inhibits KIF5C group by phosphorylation.
  FZD1 group (FZD1, FZD7, FZD2, FZD3, FZD4, FZD8, FZD5, FZD6, FZD9, FZD10) activates DVL3/DVL1/DVL2.
  DVL3/DVL1/DVL2 inhibits GSK3B.
  GSK3B inhibits CTNNB1 by phosphorylation.
  CDK5 activates MAPT by phosphorylation.
  SOD1 inhibits DNAH17 group (DNAH17, DNAH7, DNAH9, DNAH6, DNAH8, DNAH14, DNAH11, DNAH10, DNAH3, DNAH2, DNAH5, DNAH1, DNAH12, DNAI1, DNAI2, DNAL1, DNAL4, 119949539 [DNAH]).
  Amyloid beta protein 40/Amyloid beta protein 42 activates AGER.
  Amyloid beta protein 40/Amyloid beta protein 42 indirectly activates DKK1/DKK4/DKK2.
  DKK1/DKK4/DKK2 inhibits WNT1 group (WNT1, WNT2B, WNT2, WNT4, WNT5B, WNT5A, WNT6, WNT7B, WNT7A, WNT8A, WNT9A, WNT10A, WNT10B, WNT11, WNT16).
  WNT1 group activates the complex of LRP6 + FZD1 group.
  AGER activates HRAS/KRAS/NRAS and CYBB/NOX4.
  CYBB/NOX4 activates Superoxide.
  Superoxide activates RELA/NFKB1/119941757 [RELA].
  RELA/NFKB1/119941757 [RELA] induces expression of NOS2, PTGS2, TNF, IL6, 119934109 [IL1A]/119934295 [IL1B] and CSF1.
  HRAS/KRAS/NRAS activates ARAF/BRAF/RAF1.
  ARAF/BRAF/RAF1 activates MAP2K1/MAP2K2 by phosphorylation.
  MAP2K1/MAP2K2 activates MAPK3 by phosphorylation.
  [Protein]-N(epsilon)-(carboxymethyl)lysine/[Protein]-N(epsilon)-(carboxyethyl)lysine/[Protein]-pyrraline activates AGER.

Genes:
  WNT2B (119930998): wingless-type MMTV integration site family, member 2 [K00182]
  WNT2 (119933596): wingless-type MMTV integration site family, member 2 [K00182]
  SDHA (119949231): succinate dehydrogenase (ubiquinone) flavoprotein subunit [K00234; EC 1.3.5.1]
  SDHB (119928704): succinate dehydrogenase (ubiquinone) iron-sulfur subunit [K00235; EC 1.3.5.1]
  SDHC (119947106): succinate dehydrogenase (ubiquinone) cytochrome b560 subunit [K00236]
  SDHD (119934483): succinate dehydrogenase (ubiquinone) membrane anchor subunit [K00237]
  WNT4 (119928761): wingless-type MMTV integration site family, member 4 [K00408]
  119935129: ubiquinol-cytochrome c reductase iron-sulfur subunit [K00411; EC 7.1.1.8]
  119940230: ubiquinol-cytochrome c reductase cytochrome c1 subunit [K00413]
  119950306: ubiquinol-cytochrome c reductase core subunit 1 [K00414]
  119942479: ubiquinol-cytochrome c reductase core subunit 2 [K00415]
  119940254: ubiquinol-cytochrome c reductase subunit 6 [K00416]
  119919458: ubiquinol-cytochrome c reductase subunit 8 [K00418]
  119942583: ubiquinol-cytochrome c reductase subunit 9 [K00419]
  119949451: ubiquinol-cytochrome c reductase subunit 10 [K00420]
  GPX1 (119919836): glutathione peroxidase [K00432; EC 1.11.1.9]
  GPX3 (119919940): glutathione peroxidase [K00432; EC 1.11.1.9]
  GPX7 (119940270): glutathione peroxidase [K00432; EC 1.11.1.9]
  GPX2 (119944504): glutathione peroxidase [K00432; EC 1.11.1.9]
  GPX8 (119944683): glutathione peroxidase [K00432; EC 1.11.1.9]
  WNT5B (119946566): wingless-type MMTV integration site family, member 5 [K00444]
  WNT5A (119950434): wingless-type MMTV integration site family, member 5 [K00444]
  WNT6 (119927829): wingless-type MMTV integration site family, member 6 [K00445]
  WNT7B (119936981): wingless-type MMTV integration site family, member 7 [K00572]
  WNT7A (119950472): wingless-type MMTV integration site family, member 7 [K00572]
  WNT8A (119949623): protein Wnt-8a [K00714]
  PIK3C3 (119925635): phosphatidylinositol 3-kinase [K00914; EC 2.7.1.137]
  WNT9A (119936060): wingless-type MMTV integration site family, member 9 [K01064]
  PLCG1 (119931346): phosphatidylinositol phospholipase C, gamma-1 [K01116; EC 3.1.4.11]
  WNT10A (119929954): wingless-type MMTV integration site family, member 10 [K01357]
  WNT10B (119933406): wingless-type MMTV integration site family, member 10 [K01357]
  CAPN11 (119940881): calpain-1 [K01367; EC 3.4.22.52]
  CAPN1 (119943301): calpain-1 [K01367; EC 3.4.22.52]
  WNT11 (119941458): wingless-type MMTV integration site family, member 11 [K01384]
  WNT16 (119933624): wingless-type MMTV integration site family, member 16 [K01558]
  APAF1 (119936780): apoptotic protease-activating factor [K02084]
  APC (119948753): adenomatosis polyposis coli protein [K02085]
  APC2 (119950110): adenomatosis polyposis coli protein [K02085]
  CDK5 (119936265): cyclin-dependent kinase 5 [K02090; EC 2.7.11.22]
  CTNNB1 (119950402): catenin beta 1 [K02105]
  ATP5PB (119930909): F-type H+-transporting ATPase subunit b [K02127]
  ATP5MC3 (119932317): F-type H+-transporting ATPase subunit c [K02128]
  ATP5MC2 (119933421): F-type H+-transporting ATPase subunit c [K02128]
  ATP5MC1 (119934641): F-type H+-transporting ATPase subunit c [K02128]
  ATP5PF (119945089): F-type H+-transporting ATPase subunit 6 [K02131]
  ATP5F1A (119925480): F-type H+-transporting ATPase subunit alpha [K02132]
  ATP5F1B (119933638): F-type H+-transporting ATPase subunit beta [K02133; EC 7.1.2.2]
  ATP5F1D (119950408): F-type H+-transporting ATPase subunit delta [K02134]
  ATP5F1E (119931537): F-type H+-transporting ATPase subunit epsilon [K02135]
  ATP5F1C (119921053): F-type H+-transporting ATPase subunit gamma [K02136]
  ATP5PO (119945181): F-type H+-transporting ATPase subunit O [K02137]
  ATP5PD (119921989): F-type H+-transporting ATPase subunit d [K02138]
  AXIN1 (119942725): axin 1 [K02157]
  BAD (119943754): Bcl-2-antagonist of cell death [K02158]
  BAX (119933361): apoptosis regulator BAX [K02159]
  BCL2 (119948810): apoptosis regulator Bcl-2 [K02161]
  DKK1 (119925269): dickkopf 1/2/4 [K02165]
  DKK4 (119928393): dickkopf 1/2/4 [K02165]
  DKK2 (119935558): dickkopf 1/2/4 [K02165]
  119920928: calmodulin [K02183]
  119921013: calmodulin [K02183]
  CALM1 (119927533): calmodulin [K02183]
  CALM2 (119932203): calmodulin [K02183]
  CALM3 (119945714): calmodulin [K02183]
  CALML4 (119945936): calmodulin [K02183]
  CASP3 (119935767): caspase 3 [K02187; EC 3.4.22.56]
  FZD2 (119934629): frizzled 2 [K02235]
  119946140: cytochrome c oxidase subunit 5a [K02264]
  119934551: cytochrome c oxidase subunit 5b [K02265]
  119942579: cytochrome c oxidase subunit 6A2, mitochondrial [K02266]
  119945757: cytochrome c oxidase subunit 6b [K02267]
  119926536: cytochrome c oxidase subunit 6c [K02268]
  119929859: cytochrome c oxidase subunit 7b [K02271]
  119944653: cytochrome c oxidase subunit 7c [K02272]
  DAXX (119922232): death-associated protein 6 [K02308]
  FZD3 (119949371): frizzled 3 [K02329]
  DVL3 (119924435): segment polarity protein dishevelled [K02353]
  DVL1 (119928310): segment polarity protein dishevelled [K02353]
  DVL2 (119947068): segment polarity protein dishevelled [K02353]
  FZD4 (119941626): frizzled 4 [K02354]
  FADD (119943567): FAS-associated death domain protein [K02373]
  FZD8 (119936302): frizzled 5/8 [K02375]
  FZD5 (119945391): frizzled 5/8 [K02375]
  FZD6 (119926878): frizzled 6 [K02376]
  FZD1 (119922509): frizzled 1/7 [K02432]
  FZD7 (119930756): frizzled 1/7 [K02432]
  NFKB1 (119947659): nuclear factor NF-kappa-B p105 subunit [K02580]
  PRKCA (119937530): classical protein kinase C alpha type [K02677; EC 2.7.11.13]
  PSMA1 (119943859): 20S proteasome subunit alpha 6 [K02725; EC 3.4.25.1]
  PSMA2 (119940403): 20S proteasome subunit alpha 2 [K02726; EC 3.4.25.1]
  PSMA3 (119937109): 20S proteasome subunit alpha 7 [K02727; EC 3.4.25.1]
  PSMA4 (119945815): 20S proteasome subunit alpha 3 [K02728; EC 3.4.25.1]
  PSMA5 (119930922): 20S proteasome subunit alpha 5 [K02729; EC 3.4.25.1]
  PSMA6 (119936841): 20S proteasome subunit alpha 1 [K02730; EC 3.4.25.1]
  PSMA7 (119931822): 20S proteasome subunit alpha 4 [K02731; EC 3.4.25.1]
  PSMB1 (119940802): 20S proteasome subunit beta 6 [K02732; EC 3.4.25.1]
  PSMB2 (119938161): 20S proteasome subunit beta 4 [K02734; EC 3.4.25.1]
  PSMB3 (119934516): 20S proteasome subunit beta 3 [K02735; EC 3.4.25.1]
  PSMB4 (119947131): 20S proteasome subunit beta 7 [K02736; EC 3.4.25.1]
  PSMB5 (119921000): 20S proteasome subunit beta 5 [K02737; EC 3.4.25.1]
  PSMB6 (119947153): 20S proteasome subunit beta 1 [K02738; EC 3.4.25.1]
  PSMB7 (119927368): 20S proteasome subunit beta 2 [K02739; EC 3.4.25.1]
  HRAS (119943939): GTPase HRas [K02833]
  FZD9 (119939480): frizzled 9/10 [K02842]
  FZD10 (119942304): frizzled 9/10 [K02842]
  UBA52 (119950532): ubiquitin-large subunit ribosomal protein L40e [K02927]
  RPS27A (119932307): ubiquitin-small subunit ribosomal protein S27Ae [K02977]
  PSMD2 (119926376): 26S proteasome regulatory subunit N1 [K03028]
  PSMD14 (119932283): 26S proteasome regulatory subunit N11 [K03030]
  PSMD8 (119945996): 26S proteasome regulatory subunit N12 [K03031]
  PSMD1 (119922569): 26S proteasome regulatory subunit N2 [K03032]
  PSMD3 (119934876): 26S proteasome regulatory subunit N3 [K03033]
  PSMD12 (119937744): 26S proteasome regulatory subunit N5 [K03035]
  PSMD11 (119934896): 26S proteasome regulatory subunit N6 [K03036]
  PSMD6 (119950198): 26S proteasome regulatory subunit N7 [K03037]
  PSMD7 (119934966): 26S proteasome regulatory subunit N8 [K03038]
  PSMD13 (119943371): 26S proteasome regulatory subunit N9 [K03039]
  PSMC2 (119921103): 26S proteasome regulatory subunit T1 [K03061]
  PSMC1 (119928346): 26S proteasome regulatory subunit T2 [K03062]
  PSMC4 (119945738): 26S proteasome regulatory subunit T3 [K03063]
  PSMC6 (119937001): 26S proteasome regulatory subunit T4 [K03064]
  119925243: 26S proteasome regulatory subunit T5 [K03065]
  PSMC3 (119943349): 26S proteasome regulatory subunit T5 [K03065]
  PSMC5 (119934423): 26S proteasome regulatory subunit T6 [K03066]
  LRP6 (119934187): low density lipoprotein receptor-related protein 5/6 [K03068]
  GSK3B (119938249): glycogen synthase kinase 3 beta [K03083; EC 2.7.11.26]
  119925247: frequently rearranged in advanced T-cell lymphomas 2 [K03096]
  CSNK2A1 (119931418): casein kinase II subunit alpha [K03097; EC 2.7.11.1]
  CSNK2A2 (119934076): casein kinase II subunit alpha [K03097; EC 2.7.11.1]
  CSNK2B (119947088): casein kinase II subunit beta [K03115]
  TNF (119947339): tumor necrosis factor superfamily, member 2 [K03156]
  TNFRSF1A (119946494): tumor necrosis factor receptor superfamily member 1A [K03158]
  TRAF2 (119946463): TNF receptor-associated factor 2 [K03173; EC 2.3.2.27]
  UBA1 (119929701): ubiquitin-activating enzyme E1 [K03178; EC 6.2.1.45]
  WNT1 (119932911): wingless-type MMTV integration site family, member 1 [K03209]
  EIF2S1 (119944715): translation initiation factor 2 subunit 1 [K03237]
  CAT (119943317): catalase [K03781; EC 1.11.1.6]
  CAPN2 (119940722): calpain-2 [K03853; EC 3.4.22.53]
  NDUFS1 (119930619): NADH dehydrogenase (ubiquinone) Fe-S protein 1 [K03934; EC 7.1.1.2]
  NDUFS2 (119947127): NADH dehydrogenase (ubiquinone) Fe-S protein 2 [K03935; EC 7.1.1.2]
  NDUFS3 (119943936): NADH dehydrogenase (ubiquinone) Fe-S protein 3 [K03936; EC 7.1.1.2]
  NDUFS4 (119944798): NADH dehydrogenase (ubiquinone) Fe-S protein 4 [K03937]
  NDUFS5 (119938051): NADH dehydrogenase (ubiquinone) Fe-S protein 5 [K03938]
  NDUFS6 (119948859): NADH dehydrogenase (ubiquinone) Fe-S protein 6 [K03939]
  NDUFS7 (119950006): NADH dehydrogenase (ubiquinone) Fe-S protein 7 [K03940; EC 7.1.1.2]
  NDUFS8 (119943415): NADH dehydrogenase (ubiquinone) Fe-S protein 8 [K03941; EC 7.1.1.2]
  119949920: NADH dehydrogenase (ubiquinone) Fe-S protein 8 [K03941; EC 7.1.1.2]
  NDUFV1 (119943386): NADH dehydrogenase (ubiquinone) flavoprotein 1 [K03942; EC 7.1.1.2]
  NDUFV2 (119928554): NADH dehydrogenase (ubiquinone) flavoprotein 2 [K03943; EC 7.1.1.2]
  NDUFV3 (119940155): NADH dehydrogenase (ubiquinone) flavoprotein 3 [K03944]
  NDUFA1 (119930116): NADH dehydrogenase (ubiquinone) 1 alpha subcomplex subunit 1 [K03945]
  NDUFA2 (119949486): NADH dehydrogenase (ubiquinone) 1 alpha subcomplex subunit 2 [K03946]
  NDUFA3 (119933203): NADH dehydrogenase (ubiquinone) 1 alpha subcomplex subunit 3 [K03947]
  COXFA4L2 (119933522): NADH dehydrogenase (ubiquinone) 1 alpha subcomplex subunit 4 [K03948]
  COXFA4 (119949688): NADH dehydrogenase (ubiquinone) 1 alpha subcomplex subunit 4 [K03948]
  NDUFA5 (119933532): NADH dehydrogenase (ubiquinone) 1 alpha subcomplex subunit 5 [K03949]
  119930805: NADH dehydrogenase (ubiquinone) 1 alpha subcomplex subunit 6 [K03950]
  NDUFA6 (119936824): NADH dehydrogenase (ubiquinone) 1 alpha subcomplex subunit 6 [K03950]
  NDUFA7 (119949958): NADH dehydrogenase (ubiquinone) 1 alpha subcomplex subunit 7 [K03951]
  NDUFA8 (119927275): NADH dehydrogenase (ubiquinone) 1 alpha subcomplex subunit 8 [K03952]
  NDUFA9 (119946467): NADH dehydrogenase (ubiquinone) 1 alpha subcomplex subunit 9 [K03953]
  NDUFA10 (119930542): NADH dehydrogenase (ubiquinone) 1 alpha subcomplex subunit 10 [K03954]
  NDUFAB1 (119942124): NADH dehydrogenase (ubiquinone) 1 alpha/beta subcomplex 1, acyl-carrier protein [K03955]
  NDUFA11 (119950518): NADH dehydrogenase (ubiquinone) 1 alpha subcomplex subunit 11 [K03956]
  NDUFB1 (119930526): NADH dehydrogenase (ubiquinone) 1 beta subcomplex subunit 1 [K03957]
  NDUFB2 (119933660): NADH dehydrogenase (ubiquinone) 1 beta subcomplex subunit 2 [K03958]
  NDUFB3 (119930491): NADH dehydrogenase (ubiquinone) 1 beta subcomplex subunit 3 [K03959]
  NDUFB4 (119938354): NADH dehydrogenase (ubiquinone) 1 beta subcomplex subunit 4 [K03960]
  NDUFB5 (119925436): NADH dehydrogenase (ubiquinone) 1 beta subcomplex subunit 5 [K03961]
  NDUFB6 (119948029): NADH dehydrogenase (ubiquinone) 1 beta subcomplex subunit 6 [K03962]
  NDUFB7 (119950170): NADH dehydrogenase (ubiquinone) 1 beta subcomplex subunit 7 [K03963]
  NDUFB8 (119938270): NADH dehydrogenase (ubiquinone) 1 beta subcomplex subunit 8 [K03964]
  NDUFB9 (119940130): NADH dehydrogenase (ubiquinone) 1 beta subcomplex subunit 9 [K03965]
  NDUFB10 (119942439): NADH dehydrogenase (ubiquinone) 1 beta subcomplex subunit 10 [K03966]
  NDUFC1 (119935744): NADH dehydrogenase (ubiquinone) 1 subunit C1 [K03967]
  119941475: NADH dehydrogenase (ubiquinone) 1 subunit C2 [K03968]
  CHRM1 (119943651): muscarinic acetylcholine receptor M1 [K04129]
  CHRM3 (119940944): muscarinic acetylcholine receptor M3 [K04131]
  CHRM5 (119920874): muscarinic acetylcholine receptor M5 [K04133]
  GPR37 (119932858): prosaposin receptor [K04243]
  PPP3CB (119925901): serine/threonine-protein phosphatase 2B catalytic subunit [K04348; EC 3.1.3.16]
  PPP3CC (119928491): serine/threonine-protein phosphatase 2B catalytic subunit [K04348; EC 3.1.3.16]
  PPP3CA (119947579): serine/threonine-protein phosphatase 2B catalytic subunit [K04348; EC 3.1.3.16]
  BDNF (119943514): brain-derived neurotrophic factor [K04355]
  BRAF (119933004): B-Raf proto-oncogene serine/threonine-protein kinase [K04365; EC 2.7.11.1]
  RAF1 (119950321): RAF proto-oncogene serine/threonine-protein kinase [K04366; EC 2.7.11.1]
  MAP2K1 (119946061): mitogen-activated protein kinase kinase 1 [K04368; EC 2.7.12.2]
  MAP2K2 (119949207): mitogen-activated protein kinase kinase 2 [K04369; EC 2.7.12.2]
  MAPK3 (119942057): mitogen-activated protein kinase 1/3 [K04371; EC 2.7.11.24]
  ATF4 (119937182): cyclic AMP-dependent transcription factor ATF-4 [K04374]
  MAPT (119934935): microtubule-associated protein tau [K04380]
  119934109: interleukin 1 alpha [K04383]
  AXIN2 (119937660): axin 2 [K04385]
  FASLG (119938602): tumor necrosis factor ligand superfamily member 6 [K04389]
  FAS (119925640): tumor necrosis factor receptor superfamily member 6 [K04390]
  RAC1 (119941935): Ras-related C3 botulinum toxin substrate 1 [K04392]
  CASP7 (119938344): caspase 7 [K04397; EC 3.4.22.60]
  119939056: caspase 7 [K04397; EC 3.4.22.60]
  119930999: caspase-8-like [K04398; EC 3.4.22.61]
  CASP9 (119928374): caspase 9 [K04399; EC 3.4.22.62]
  MAP3K10 (119945911): mitogen-activated protein kinase kinase kinase 10 [K04418; EC 2.7.11.25]
  MAP3K5 (119945193): mitogen-activated protein kinase kinase kinase 5 [K04426; EC 2.7.11.25]
  MAP2K7 (119919784): mitogen-activated protein kinase kinase 7 [K04431; EC 2.7.12.2]
  MAP2K3 (119941951): mitogen-activated protein kinase kinase 3 [K04432; EC 2.7.12.2]
  MAP2K6 (119937668): mitogen-activated protein kinase kinase 6 [K04433; EC 2.7.12.2]
  MAPK8 (119925914): mitogen-activated protein kinase 8/9/10 (c-Jun N-terminal kinase) [K04440; EC 2.7.11.24]
  MAPK10 (119947643): mitogen-activated protein kinase 8/9/10 (c-Jun N-terminal kinase) [K04440; EC 2.7.11.24]
  MAPK9 (119949288): mitogen-activated protein kinase 8/9/10 (c-Jun N-terminal kinase) [K04440; EC 2.7.11.24]
  MAPK13 (119930896): p38 MAP kinase [K04441; EC 2.7.11.24]
  MAPK14 (119930897): p38 MAP kinase [K04441; EC 2.7.11.24]
  MAPK11 (119937134): p38 MAP kinase [K04441; EC 2.7.11.24]
  MAPK12 (119937152): p38 MAP kinase [K04441; EC 2.7.11.24]
  DDIT3 (119933538): DNA damage-inducible transcript 3 [K04452]
  PSEN1 (119944645): presenilin 1 [K04505; EC 3.4.23.-]
  CAMK2A (119919699): calcium/calmodulin-dependent protein kinase (CaM kinase) II [K04515; EC 2.7.11.17]
  CAMK2G (119925404): calcium/calmodulin-dependent protein kinase (CaM kinase) II [K04515; EC 2.7.11.17]
  CAMK2B (119935067): calcium/calmodulin-dependent protein kinase (CaM kinase) II [K04515; EC 2.7.11.17]
  CAMK2D (119935597): calcium/calmodulin-dependent protein kinase (CaM kinase) II [K04515; EC 2.7.11.17]
  119934295: interleukin 1 beta [K04519]
  APP (119945079): amyloid beta A4 protein [K04520]
  PSEN2 (119940863): presenilin 2 [K04522; EC 3.4.23.-]
  HTT (119926525): huntingtin [K04533]
  UBE2L3 (119942632): ubiquitin-conjugating enzyme E2 L3 [K04552; EC 2.3.2.23]
  UBE2L6 (119943601): ubiquitin/ISG15-conjugating enzyme E2 L6 [K04553; EC 2.3.2.23]
  UBE2J2 (119928723): ubiquitin-conjugating enzyme E2 J2 [K04554; EC 2.3.2.23]
  UBE2G2 (119930779): ubiquitin-conjugating enzyme E2 G2 [K04555; EC 2.3.2.23]
  PRKN (119941700): parkin [K04556; EC 2.3.2.31]
  SEPTIN5 (119942446): septin 5 [K04557]
  SNCAIP (119948011): synphilin-1 [K04558]
  HIP1 (119939116): huntingtin interacting protein 1 [K04559]
  STX1A (119939434): syntaxin 1A [K04560]
  SOD1 (119945213): superoxide dismutase, Cu-Zn family [K04565; EC 1.15.1.1]
  CCS (119943560): copper chaperone for superoxide dismutase [K04569]
  BCL2L1 (119931667): Bcl-2-like 1 (apoptosis regulator Bcl-X) [K04570]
  NEFL (119928608): neurofilament light polypeptide [K04572]
  NEFM (119928888): neurofilament medium polypeptide (neurofilament 3) [K04573]
  NEFH (119941838): neurofilament heavy polypeptide [K04574]
  ALS2 (119930512): amyotrophic lateral sclerosis 2 protein [K04575]
  GRM1 (119941817): metabotropic glutamate receptor 1 [K04603]
  GRM5 (119941534): metabotropic glutamate receptor 5 [K04604]
  GNAQ (119947837): guanine nucleotide-binding protein G(q) subunit alpha [K04634]
  IFT57 (119945118): intraflagellar transport protein 57 [K04638]
  DCTN1 (119926494): dynactin 1 [K04648]
  BID (119921169): BH3 interacting domain death agonist [K04726]
  119941757: transcription factor p65 [K04735]
  RELA (119943910): transcription factor p65 [K04735]
  CHRNA7 (119931496): nicotinic acetylcholine receptor alpha-7 [K04809]
  CACNA1B (119946482): voltage-dependent calcium channel N type alpha-1B [K04849]
  CACNA1C (119946470): voltage-dependent calcium channel L type alpha-1C [K04850]
  CACNA1D (119919957): voltage-dependent calcium channel L type alpha-1D [K04851]
  CACNA1F (119929550): voltage-dependent calcium channel L type alpha-1F [K04853]
  CACNA1S (119930412): voltage-dependent calcium channel L type alpha-1S [K04857]
  ITPR1 (119950461): inositol 1,4,5-triphosphate receptor type 1 [K04958]
  ITPR2 (119940443): inositol 1,4,5-triphosphate receptor type 2 [K04959]
  ITPR3 (119930914): inositol 1,4,5-triphosphate receptor type 3 [K04960]
  RYR1 (119946168): ryanodine receptor 1 [K04961]
  RYR2 (119940762): ryanodine receptor 2 [K04962]
  RYR3 (119921043): ryanodine receptor 3 [K04963]
  TRPC3 (119947726): transient receptor potential cation channel subfamily C member 3 [K04966]
  SLC6A3 (119948827): solute carrier family 6 (neurotransmitter transporter, dopamine) member 3 [K05036]
  TNFRSF1B (119928379): tumor necrosis factor receptor superfamily member 1B [K05141]
  GRIA1 (119950173): glutamate receptor 1 [K05197]
  GRIA2 (119935540): glutamate receptor 2 [K05198]
  GRIA3 (119929530): glutamate receptor 3 [K05199]
  GRIA4 (119941644): glutamate receptor 4 [K05200]
  GRIN1 (119946491): glutamate receptor ionotropic, NMDA 1 [K05208]
  GRIN2A (119942596): glutamate receptor ionotropic, NMDA 2A [K05209]
  GRIN2B (119946628): glutamate receptor ionotropic, NMDA 2B [K05210]
  GRIN2C (119921950): glutamate receptor ionotropic, NMDA 2C [K05211]
  GRIN2D (119933350): glutamate receptor ionotropic, NMDA 2D [K05212]
  IL6 (119922828): interleukin 6 [K05405]
  TBK1 (119936975): TANK-binding kinase 1 [K05410; EC 2.7.11.10]
  CSF1 (119930686): macrophage colony-stimulating factor 1 [K05453]
  UCHL1 (119947658): ubiquitin carboxyl-terminal hydrolase L1 [K05611; EC 3.4.19.12]
  PRNP (119928425): prion protein [K05634]
  PARK7 (119928889): protein DJ-1 [K05687; EC 3.5.1.124]
  PINK1 (119928763): PTEN induced putative kinase 1 [K05688; EC 2.7.11.1]
  ATP2A3 (119939311): P-type Ca2+ transporter type 2A [K05853; EC 7.2.2.10]
  ATP2A2 (119941911): P-type Ca2+ transporter type 2A [K05853; EC 7.2.2.10]
  ATP2A1 (119941923): P-type Ca2+ transporter type 2A [K05853; EC 7.2.2.10]
  PLCB2 (119920804): phosphatidylinositol phospholipase C, beta [K05858; EC 3.1.4.11]
  PLCB1 (119932112): phosphatidylinositol phospholipase C, beta [K05858; EC 3.1.4.11]
  PLCB4 (119932274): phosphatidylinositol phospholipase C, beta [K05858; EC 3.1.4.11]
  PLCB3 (119943647): phosphatidylinositol phospholipase C, beta [K05858; EC 3.1.4.11]
  VDAC1 (119950105): voltage-dependent anion channel protein 1 [K05862]
  SLC25A31 (119929865): solute carrier family 25 (mitochondrial adenine nucleotide translocator), member 4/5/6/31 [K05863]
  SLC25A5 (119929957): solute carrier family 25 (mitochondrial adenine nucleotide translocator), member 4/5/6/31 [K05863]
  SLC25A4 (119935731): solute carrier family 25 (mitochondrial adenine nucleotide translocator), member 4/5/6/31 [K05863]
  PPID (119935676): peptidyl-prolyl isomerase D [K05864; EC 5.2.1.8]
  MFN2 (119928195): mitofusin 2 [K06030; EC 3.6.5.-]
  PPP3R1 (119932375): serine/threonine-protein phosphatase 2B regulatory subunit [K06268]
  ADRM1 (119931310): 26S proteasome regulatory subunit N13 [K06691]
  PSMD9 (119942379): 26S proteasome regulatory subunit N4 [K06693]
  MTOR (119928157): serine/threonine-protein kinase mTOR [K07203; EC 2.7.11.1]
  119932961: tubulin alpha-1C chain isoform X1 [K07374]
  TUBB4A (119919789): tubulin beta [K07375]
  TUBB6 (119928279): tubulin beta [K07375]
  TUBB1 (119931588): tubulin beta [K07375]
  TUBB3 (119934789): tubulin beta [K07375]
  TUBB4B (119946424): tubulin beta [K07375]
  119946685: tubulin beta [K07375]
  119946686: tubulin beta [K07375]
  TUBB (119947404): tubulin beta [K07375]
  PRPH (119932960): peripherin [K07607]
  KRAS (119948840): GTPase KRas [K07827]
  NRAS (119930533): GTPase NRas [K07828]
  RAB1A (119932563): Ras-related protein Rab-1A [K07874]
  RAB5A (119944673): Ras-related protein Rab-5A [K07887]
  RAB8A (119950553): Ras-related protein Rab-8A [K07901]
  RAB39B (119929654): Ras-related protein Rab-39B [K07925]
  ULK2 (119938966): serine/threonine-protein kinase ULK2 [K08269; EC 2.7.11.1]
  ATG13 (119944184): autophagy-related protein 13 [K08331]
  PIK3R4 (119945430): phosphoinositide-3-kinase, regulatory subunit 4 [K08333; EC 2.7.11.1]
  BECN1 (119934155): beclin [K08334]
  HTRA2 (119927198): HtrA serine peptidase 2 [K08669; EC 3.4.21.108]
  HSD17B10 (119929856): 3-hydroxyacyl-CoA dehydrogenase / 3-hydroxy-2-methylbutyryl-CoA dehydrogenase [K08683; EC 1.1.1.35, 1.1.1.178]
  119939226: ubiquitin B/C [K08770]
  UBC (119942514): ubiquitin B/C [K08770]
  LRRK2 (119944028): leucine-rich repeat kinase 2 [K08844; EC 2.7.11.1]
  ARAF (119929470): A-Raf proto-oncogene serine/threonine-protein kinase [K08845; EC 2.7.11.1]
  ERN1 (119937549): serine/threonine-protein kinase/endoribonuclease IRE1 [K08852; EC 2.7.11.1, 3.1.26.-]
  EIF2AK3 (119932834): eukaryotic translation initiation factor 2-alpha kinase 3 [K08860; EC 2.7.11.1]
  CSNK1A1 (119950233): casein kinase 1, alpha [K08957; EC 2.7.11.1]
  119936757: casein kinase 1, epsilon [K08960; EC 2.7.11.1]
  XBP1 (119942414): X box-binding protein 1 [K09027]
  ATF6 (119938125): cyclic AMP-dependent transcription factor ATF-6 alpha [K09054]
  HSPA5 (119926684): endoplasmic reticulum chaperone BiP [K09490; EC 5.6.1.10]
  PPIF (119925842): peptidyl-prolyl isomerase F (cyclophilin D) [K09565; EC 5.2.1.8]
  KIF5C (119932505): kinesin family member 5 (plus-end-directed kinesin ATPase) [K10396; EC 5.6.1.3]
  KIF5A (119933417): kinesin family member 5 (plus-end-directed kinesin ATPase) [K10396; EC 5.6.1.3]
  KIF5B (119936050): kinesin family member 5 (plus-end-directed kinesin ATPase) [K10396; EC 5.6.1.3]
  KLC1 (119932259): kinesin light chain [K10407]
  KLC4 (119940746): kinesin light chain [K10407]
  KLC2 (119943466): kinesin light chain [K10407]
  KLC3 (119946186): kinesin light chain [K10407]
  DNAH17 (119921945): dynein axonemal heavy chain [K10408]
  DNAH7 (119930508): dynein axonemal heavy chain [K10408]
  DNAH9 (119937862): dynein axonemal heavy chain [K10408]
  DNAH6 (119939492): dynein axonemal heavy chain [K10408]
  DNAH8 (119940736): dynein axonemal heavy chain [K10408]
  DNAH14 (119940882): dynein axonemal heavy chain [K10408]
  DNAH11 (119940939): dynein axonemal heavy chain [K10408]
  DNAH10 (119941791): dynein axonemal heavy chain [K10408]
  DNAH3 (119941922): dynein axonemal heavy chain [K10408]
  DNAH2 (119947224): dynein axonemal heavy chain [K10408]
  DNAH5 (119948900): dynein axonemal heavy chain [K10408]
  DNAH1 (119949455): dynein axonemal heavy chain [K10408]
  119949539: dynein axonemal heavy chain [K10408]
  DNAH12 (119950174): dynein axonemal heavy chain [K10408]
  DNAI1 (119925596): dynein axonemal intermediate chain 1 [K10409]
  DNAL1 (119944752): dynein axonemal light chain 1 [K10411]
  DNAL4 (119936881): dynein axonemal light chain 4 [K10412]
  DCTN2 (119933583): dynactin 2 [K10424]
  DCTN3 (119923354): dynactin 3 [K10425]
  DCTN4 (119950196): dynactin 4 [K10426]
  DCTN5 (119942532): dynactin 5 [K10427]
  DCTN6 (119939254): dynactin 6 [K10428]
  MAP1LC3B (119934364): microtubule-associated protein 1 light chain [K10435]
  MAP1LC3A (119937643): microtubule-associated protein 1 light chain [K10435]
  UBE2G1 (119939561): ubiquitin-conjugating enzyme E2 G1 [K10575; EC 2.3.2.23]
  UBE2J1 (119940769): ubiquitin-conjugating enzyme E2 J1 [K10578; EC 2.3.2.23]
  UBA7 (119950171): ubiquitin-activating enzyme E1-like [K10698; EC 6.2.1.45]
  VAPB (119931316): vesicle-associated membrane protein-associated protein B [K10707]
  SEM1 (119950382): 26 proteasome complex subunit DSS1 [K10881]
  DNAI2 (119937730): dynein axonemal intermediate chain 2 [K11143]
  NDUFB11 (119930102): NADH dehydrogenase (ubiquinone) 1 beta subcomplex subunit 11 [K11351]
  NDUFA12 (119936832): NADH dehydrogenase (ubiquinone) 1 alpha subcomplex subunit 12 [K11352]
  NDUFA13 (119919913): NADH dehydrogenase (ubiquinone) 1 alpha subcomplex subunit 13 [K11353]
  TOMM40 (119945941): mitochondrial import receptor subunit TOM40 [K11518]
  TOMM40L (119947105): mitochondrial import receptor subunit TOM40 [K11518]
  DERL1 (119926559): Derlin-1 [K11519]
  CDK5R1 (119934932): cyclin-dependent kinase 5 activator 1 [K11716]
  DLG4 (119947080): discs large protein 4 [K11828]
  ATXN3 (119924999): ataxin-3 [K11863; EC 3.4.22.-]
  PTGS2 (119938395): prostaglandin-endoperoxide synthase 2 [K11987; EC 1.14.99.1]
  CHMP2B (119945220): charged multivesicular body protein 2B [K12192]
  TANK (119932487): TRAF family member-associated NF-kappa-B activator [K12650]
  FUS (119942554): RNA-binding protein FUS [K13098]
  NOS1 (119942806): nitric-oxide synthase, brain [K13240; EC 1.14.13.39]
  NOS2 (119939281): nitric-oxide synthase, inducible [K13241; EC 1.14.13.39]
  VCP (119922896): transitional endoplasmic reticulum ATPase [K13525]
  BAK1 (119930601): Bcl-2 homologous antagonist/killer [K14021]
  SQSTM1 (119949240): sequestosome 1 [K14381]
  VDAC2 (119925910): voltage-dependent anion channel protein 2 [K15040]
  VDAC3 (119928273): voltage-dependent anion channel protein 3 [K15041]
  PDYN (119931649): proenkephalin B (prodynorphin) [K15840]
  ACTR1B (119934223): centractin [K16575]
  ACTR1A (119937937): centractin [K16575]
  ACTR10 (119937199): actin-related protein 10 [K16576]
  RB1CC1 (119945420): RB1-inducible coiled-coil protein 1 [K17589]
  ZFYVE1 (119944699): zinc finger FYVE domain-containing protein 1 [K17603]
  119946203: zinc finger FYVE domain-containing protein 1 [K17603]
  ATG14 (119937111): beclin 1-associated autophagy-related key regulator [K17889]
  ATG2B (119930038): autophagy-related protein 2 [K17906]
  ATG2A (119943471): autophagy-related protein 2 [K17906]
  WIPI1 (119937734): autophagy-related protein 18 [K17908]
  WIPI2 (119941936): autophagy-related protein 18 [K17908]
  SPG11 (119931339): spatacsin [K19026]
  PRKCB (119941816): classical protein kinase C beta type [K19662; EC 2.7.11.13]
  PRKCG (119933556): classical protein kinase C gamma type [K19663; EC 2.7.11.13]
  AGER (119946761): receptor for advanced glycosylation end products [K19722]
  ATG101 (119933308): autophagy-related protein 101 [K19730]
  OPTN (119921007): optineurin [K19946]
  SIGMAR1 (119923355): sigma non-opioid intracellular receptor [K20719]
  MCU (119925299): calcium uniporter protein, mitochondrial [K20858]
  NRBF2 (119925539): nuclear receptor-binding factor 2 [K21246]
  MFN1 (119925467): mitofusin 1 [K21356; EC 3.6.5.-]
  ULK1 (119941784): serine/threonine-protein kinase ULK1 [K21357; EC 2.7.11.1]
  CYBB (119940386): NADPH oxidase 2 [K21421; EC 1.-.-.-]
  NOX4 (119941373): NADPH oxidase 4 [K21423; EC 1.6.3.-]
  FIG4 (119940765): phosphatidylinositol 3,5-bisphosphate 5-phosphatase [K22913; EC 3.1.3.-]
  TARDBP (119928260): TAR DNA-binding protein 43 [K23600]
  C9orf72 (119947978): guanine nucleotide exchange protein C9orf72 [K23609]
  WDR41 (119944601): WD repeat-containing protein 41 [K23610]
  SMCR8 (119942789): guanine nucleotide exchange protein SMCR8 [K23611]
  ATXN1L (119934501): ataxin-1 [K23616]
  ATXN1 (119949293): ataxin-1 [K23616]
  ATXN2L (119941839): ataxin-2 [K23625]
  ATXN2 (119942336): ataxin-2 [K23625]
  SPTBN2 (119943308): spectrin beta, non-erythrocytic 2 [K23932]

This pathway is Pathways of neurodegeneration - multiple diseases - Tachyglossus aculeatus (Australian echidna).
KEGG pathway tacu05022
Class: Human Diseases > Neurodegenerative disease
